Gluconeogenesis in Bos grunniens

Class: Carbohydrate biosynthesis. Proteins placed by automatic annotation (unreviewed entries).

Member: phosphoenolpyruvate carboxykinase (GTP) (EC 4.1.1.32). Genes: PCK1 (A0A8B9X0M2), PCK2 (A0A8B9XMA3)
  oxaloacetate + GTP = phosphoenolpyruvate + GDP + CO2 [RHEA:10388]
  L-seryl-[protein] + GTP = O-phospho-L-seryl-[protein] + GDP + H(+) [RHEA:64020]
Member: fructose-bisphosphatase (EC 3.1.3.11). Genes: FBP2 (A0A8B9WN75)
  beta-D-fructose 1,6-bisphosphate + H2O = beta-D-fructose 6-phosphate + phosphate [RHEA:11064]
Member: glucose-6-phosphatase (EC 3.1.3.9). Genes: G6PC1 (A0A8B9WPC5), G6PC2 (A0A8C0A5D5)
  D-glucose 6-phosphate + H2O = D-glucose + phosphate [RHEA:16689]
Member: triose-phosphate isomerase (EC 5.3.1.1); methylglyoxal synthase (EC 4.2.3.3). Genes: TPI1 (A0A8B9YDH9)
  D-glyceraldehyde 3-phosphate = dihydroxyacetone phosphate [RHEA:18585]
  dihydroxyacetone phosphate = methylglyoxal + phosphate [RHEA:17937]
Other members. Genes: G6PC3 (A0A8B9WI17), PCK2 (A0A8B9XL96)
